A KEGG organism pathway
Organism: Adhaeribacter swui (Prokaryotes > Bacteria > Bacteroidota > Adhaeribacter)
Derived from the reference map by orthology, which does not show that the pathway is active here.

## Reaction sequence 1 (genes listed for only part of it)
(1) L-Aspartate => Iminoaspartate. Reaction R00481 or R07410 or R07407. No gene is listed for this step.
(2) Iminoaspartate => Quinolinate. Reaction R04292. No gene is listed for this step.
(3) Quinolinate => Nicotinate D-ribonucleotide. Nicotinate D-ribonucleotide + Diphosphate + CO2 <=> Quinolinate + 5-Phospho-alpha-D-ribose 1-diphosphate (R03348, EC 2.4.2.19). Catalysed by nicotinate-nucleotide pyrophosphorylase (carboxylating): nadC (HUW51_08540).
(4) Nicotinate D-ribonucleotide <=> Deamino-NAD+. ATP + Nicotinate D-ribonucleotide <=> Diphosphate + Deamino-NAD+ (R03005, EC 2.7.7.18). Catalysed by nicotinate-nucleotide adenylyltransferase: HUW51_03530.
(5) Deamino-NAD+ => NAD+. ATP + Deamino-NAD+ + L-Glutamine + H2O <=> AMP + Diphosphate + NAD+ + L-Glutamate (R00257, EC 6.3.5.1). Catalysed by NAD+ synthase (glutamine-hydrolysing): nadE (HUW51_23660).

## Further reactions
  Succinate semialdehyde => Succinate. Succinate semialdehyde + NAD+ + H2O <=> Succinate + NADH + H+ (R00713, EC 1.2.1.16). Catalysed by succinate-semialdehyde dehydrogenase / glutarate-semialdehyde dehydrogenase: HUW51_15535.
  Succinate semialdehyde => Succinate. Succinate semialdehyde + NADP+ + H2O <=> Succinate + NADPH + H+ (R00714, EC 1.2.1.16, 1.2.1.79). Catalysed by succinate-semialdehyde dehydrogenase / glutarate-semialdehyde dehydrogenase: HUW51_15535.
  Nicotinate D-ribonucleotide <=> Nicotinate. Nicotinate D-ribonucleotide + Diphosphate + ADP + Orthophosphate <=> Nicotinate + 5-Phospho-alpha-D-ribose 1-diphosphate + ATP + H2O + H+ (R01724, EC 6.3.4.21). Catalysed by nicotinate phosphoribosyltransferase: HUW51_11075.
  Nicotinate D-ribonucleotide => Nicotinate D-ribonucleoside. Nicotinate D-ribonucleotide + H2O <=> Nicotinate D-ribonucleoside + Orthophosphate (R03346, EC 3.1.3.5). Catalysed by 5'-nucleotidase: HUW51_03815, HUW51_11305; 5'/3'-nucleotidase: surE (HUW51_10350).
  Nicotinate D-ribonucleoside <=> Nicotinate. Nicotinate D-ribonucleoside + Orthophosphate <=> Nicotinate + alpha-D-Ribose 1-phosphate + H+ (R02295, EC 2.4.2.1). Catalysed by purine-nucleoside phosphorylase: HUW51_02270.
  Nicotinamide => Nicotinate. Nicotinamide + H2O <=> Nicotinate + Ammonia (R01268, EC 3.5.1.19). Catalysed by nicotinamidase/pyrazinamidase: pncA (HUW51_23395).
  Nicotinamide D-ribonucleotide <=> NAD+. ATP + Nicotinamide D-ribonucleotide <=> Diphosphate + NAD+ (R00137, EC 2.7.7.18). Catalysed by nicotinate-nucleotide adenylyltransferase: HUW51_03530.
  NAD+ => NADP+. ATP + NAD+ <=> ADP + NADP+ (R00104, EC 2.7.1.23). Catalysed by NAD+ kinase: HUW51_11190.
  NAD+ => Nicotinamide. NAD+ + Histone N6-acetyl-L-lysine + H2O <=> Nicotinamide + Histone-L-lysine + O-Acetyl-ADP-ribose + H+ (R10633, EC 2.3.1.286). Catalysed by NAD-dependent protein deacetylase/lipoamidase: HUW51_18225.
  NAD+ => Nicotinamide. NAD+ + Protein N6-acetyl-L-lysine + H2O <=> Nicotinamide + Protein lysine + O-Acetyl-ADP-ribose + H+ (R10634, EC 2.3.1.286). Catalysed by NAD-dependent protein deacetylase/lipoamidase: HUW51_18225.
  Nicotinamide D-ribonucleotide => Nicotinate D-ribonucleotide. Nicotinamide D-ribonucleotide + H2O <=> Nicotinate D-ribonucleotide + Ammonia (R02322, EC 3.5.1.42). Catalysed by nicotinamide-nucleotide amidase: HUW51_03695.
  Nicotinamide D-ribonucleotide => Nicotinamide-beta-riboside. Nicotinamide D-ribonucleotide + H2O <=> Nicotinamide-beta-riboside + Orthophosphate (R02323, EC 3.1.3.5). Catalysed by 5'-nucleotidase: HUW51_03815, HUW51_11305; 5'/3'-nucleotidase: surE.
  Nicotinamide-beta-riboside <=> Nicotinamide. Nicotinamide-beta-riboside + Orthophosphate <=> Nicotinamide + alpha-D-Ribose 1-phosphate (R02294, EC 2.4.2.1). Catalysed by purine-nucleoside phosphorylase: HUW51_02270.

Name of this pathway: Nicotinate and nicotinamide metabolism - Adhaeribacter swui
KEGG pathway aswu00760
Class: Metabolism > Metabolism of cofactors and vitamins
